ADP-L-glycero-beta-D-manno-heptose biosynthesis in Modicisalibacter ilicicola DSM 19980

Class: Nucleotide-sugar biosynthesis. Proteins placed by automatic annotation (unreviewed entries).

Sub-pathway: ADP-L-glycero-beta-D-manno-heptose from D-glycero-beta-D-manno-heptose 7-phosphate
Step 1 of 4: D-glycero-beta-D-manno-heptose-7-phosphate kinase (EC 2.7.1.167); D-glycero-beta-D-manno-heptose 1-phosphate adenylyltransferase (EC 2.7.7.70). Genes: hldE (SAMN02745148_00939, A0A1M4VRX0)
  D-glycero-beta-D-manno-heptose 7-phosphate + ATP = D-glycero-beta-D-manno-heptose 1,7-bisphosphate + ADP + H(+) [RHEA:27473]
  D-glycero-beta-D-manno-heptose 1-phosphate + ATP + H(+) = ADP-D-glycero-beta-D-manno-heptose + diphosphate [RHEA:27465]
Step 4 of 4: ADP-glyceromanno-heptose 6-epimerase (EC 5.1.3.20). Genes: hldD (SAMN02745148_00947, A0A1M4VRZ0)
  ADP-D-glycero-beta-D-manno-heptose = ADP-L-glycero-beta-D-manno-heptose [RHEA:17577]
